IMP biosynthesis via de novo pathway in Undibacterium pigrum

Class: Purine metabolism. Proteins placed by automatic annotation (unreviewed entries).

Sub-pathway: IMP from 5-formamido-1-(5-phospho-D-ribosyl)imidazole-4-carboxamide
Step 1 of 1: IMP cyclohydrolase (EC 3.5.4.10); phosphoribosylaminoimidazolecarboxamide formyltransferase (EC 2.1.2.3). Genes: purH (DFR42_12017, A0A318IN76)
  IMP + H2O = 5-formamido-1-(5-phospho-D-ribosyl)imidazole-4-carboxamide [RHEA:18445]
  (6R)-10-formyltetrahydrofolate + 5-amino-1-(5-phospho-beta-D-ribosyl)imidazole-4-carboxamide = 5-formamido-1-(5-phospho-D-ribosyl)imidazole-4-carboxamide + (6S)-5,6,7,8-tetrahydrofolate [RHEA:22192]

Sub-pathway: N(1)-(5-phospho-D-ribosyl)glycinamide from 5-phospho-alpha-D-ribose 1-diphosphate
Step 1 of 2: amidophosphoribosyltransferase (EC 2.4.2.14). Genes: purF (DFR42_1011018, A0A318JJ33)
  5-phospho-beta-D-ribosylamine + L-glutamate + diphosphate = 5-phospho-alpha-D-ribose 1-diphosphate + L-glutamine + H2O [RHEA:14905]
Step 2 of 2: phosphoribosylamine--glycine ligase (EC 6.3.4.13). Genes: purD (DFR42_10924, A0A318IY93)
  5-phospho-beta-D-ribosylamine + glycine + ATP = N(1)-(5-phospho-beta-D-ribosyl)glycinamide + ADP + phosphate + H(+) [RHEA:17453]

Sub-pathway: N(2)-formyl-N(1)-(5-phospho-D-ribosyl)glycinamide from N(1)-(5-phospho-D-ribosyl)glycinamide (10-formyl THF route)
Step 1 of 1: phosphoribosylglycinamide formyltransferase 1 (EC 2.1.2.2). Genes: purN (DFR42_11327, A0A318ISH6)
  N(1)-(5-phospho-beta-D-ribosyl)glycinamide + (6R)-10-formyltetrahydrofolate = N(2)-formyl-N(1)-(5-phospho-beta-D-ribosyl)glycinamide + (6S)-5,6,7,8-tetrahydrofolate + H(+) [RHEA:15053]

Sub-pathway: 5-amino-1-(5-phospho-D-ribosyl)imidazole from N(2)-formyl-N(1)-(5-phospho-D-ribosyl)glycinamide
Step 1 of 2: phosphoribosylformylglycinamidine synthase (EC 6.3.5.3). Genes: purL (DFR42_101913, A0A318JHS7)
  N(2)-formyl-N(1)-(5-phospho-beta-D-ribosyl)glycinamide + L-glutamine + ATP + H2O = 2-formamido-N(1)-(5-O-phospho-beta-D-ribosyl)acetamidine + L-glutamate + ADP + phosphate + H(+) [RHEA:17129]
Step 2 of 2: phosphoribosylformylglycinamidine cyclo-ligase (EC 6.3.3.1). Genes: purM (DFR42_105236, A0A318J483)
  2-formamido-N(1)-(5-O-phospho-beta-D-ribosyl)acetamidine + ATP = 5-amino-1-(5-phospho-beta-D-ribosyl)imidazole + ADP + phosphate + H(+) [RHEA:23032]

Sub-pathway: 5-amino-1-(5-phospho-D-ribosyl)imidazole-4-carboxylate from 5-amino-1-(5-phospho-D-ribosyl)imidazole (N5-CAIR route)
Step 1 of 2: 5-(carboxyamino)imidazole ribonucleotide synthase (EC 6.3.4.18). Genes: purK (DFR42_107161, A0A318J4F1)
  5-amino-1-(5-phospho-beta-D-ribosyl)imidazole + hydrogencarbonate + ATP = 5-carboxyamino-1-(5-phospho-D-ribosyl)imidazole + ADP + phosphate + 2 H(+) [RHEA:19317]
Step 2 of 2: 5-(carboxyamino)imidazole ribonucleotide mutase (EC 5.4.99.18). Genes: purE (DFR42_107160, A0A318J1A4)
  5-carboxyamino-1-(5-phospho-D-ribosyl)imidazole + H(+) = 5-amino-1-(5-phospho-D-ribosyl)imidazole-4-carboxylate [RHEA:13193]

Sub-pathway: 5-amino-1-(5-phospho-D-ribosyl)imidazole-4-carboxamide from 5-amino-1-(5-phospho-D-ribosyl)imidazole-4-carboxylate
Step 1 of 2: phosphoribosylaminoimidazolesuccinocarboxamide synthase (EC 6.3.2.6). Genes: purC (DFR42_107159, A0A318JCF5)
  5-amino-1-(5-phospho-D-ribosyl)imidazole-4-carboxylate + L-aspartate + ATP = (2S)-2-[5-amino-1-(5-phospho-beta-D-ribosyl)imidazole-4-carboxamido]succinate + ADP + phosphate + 2 H(+) [RHEA:22628]
Step 2 of 2: adenylosuccinate lyase (EC 4.3.2.2). Genes: DFR42_103121 (A0A318JB11)
  (2S)-2-[5-amino-1-(5-phospho-beta-D-ribosyl)imidazole-4-carboxamido]succinate = 5-amino-1-(5-phospho-beta-D-ribosyl)imidazole-4-carboxamide + fumarate [RHEA:23920]
  N(6)-(1,2-dicarboxyethyl)-AMP = fumarate + AMP [RHEA:16853]

Sub-pathway: formate from 10-formyl-5,6,7,8-tetrahydrofolate
Step 1 of 1: formyltetrahydrofolate deformylase (EC 3.5.1.10). Genes: purU (DFR42_101130, A0A318JCD4)
  (6R)-10-formyltetrahydrofolate + H2O = (6S)-5,6,7,8-tetrahydrofolate + formate + H(+) [RHEA:19833]
